Upstream protein: Csnk1d
Organism: Mus musculus (translated from human by orthology)
Modification: phosphorylation
Evidence: text mining, prediction, high-throughput screens or automatic expansion of pathway diagrams; not curated as such by hand; the effect may be indirect
Protein name: Casein kinase I isoform delta

Proteins and sites reported downstream:
1. Agap2: Ser149 [KEA; PMID 17570479]
2. Akt1: Thr308 [KEA; PMID 17570479]
3. Akt3: Thr305 [KEA; PMID 17570479]
4. Anxa9: Ser2 [KEA; PMID 17570479]
5. Arhgap35: Ser1179 [KEA; PMID 17570479]
6. Atf4: Ser218 [REACH]
7. BC005624: Ser17 [KEA; PMID 17570479]
8. Btaf1: Ser236 [KEA; PMID 17570479]
9. Dhx16: Ser103 [KEA; PMID 17570479]
10. Emsy: Ser1085 [KEA; PMID 17570479]
11. Epn2: Ser182 [KEA; PMID 17570479]
12. Foxo1: Ser326 [NCI-PID; PMID 11980723]
13. Ikbkg: Ser43 [KEA; PMID 17570479]
14. Mapt: Ser483 [KEA; PMID 17570479]
15. Mdm2: Ser157 [PhosphoNetworks]
16. Mre11: Ser686 [KEA; PMID 17570479]
17. Msh6: Ser256 [KEA; PMID 17570479]
18. Nfatc3: Ser163 [PhosphoNetworks]
19. Nfkbia: Thr291 [KEA; PMID 17570479]
20. Oga: Ser364 [KEA; PMID 17570479]; Ser487 [KEA; PMID 17570479]
21. Pik3r1: Ser608 [KEA; PMID 17570479]
22. Ppp1r13l: Ser84 [PhosphoNetworks]; Ser113 [PhosphoNetworks]; Thr123 [PhosphoNetworks]
23. Pten: Thr366 [REACH; PMID 18262492]; Ser370 [REACH; PMID 18262492]
24. Ranbp2: Ser2127 [KEA; PMID 17570479]
25. Rbl1: Thr340 [KEA; PMID 17570479]
26. Rfc1: Ser107 [KEA; PMID 17570479]
27. Rho: Ser334 [KEA; PMID 17570479]
28. Rtn2: Ser44 [KEA; PMID 17570479]
29. Slc4a1: Ser50 [KEA; PMID 17570479]
30. Spib: Ser144 [KEA; PMID 17570479]
31. Srf: Ser79 [KEA; PMID 17570479]; Ser81 [KEA; PMID 17570479]
32. Tjp2: Ser147 [KEA; PMID 17570479]
33. Vtn: Thr69 [KEA; PMID 17570479]
34. Zap70: Ser289 [KEA; PMID 17570479]